# RNA processing > pre-RNA splicing > spliceosome-associated non-snRNP factor activities > RNA chaperone (RZ1)

Organism: Spirodela polyrhiza
Source: MapMan bin assignment (MapMan store resource 545)

Genes assigned to this bin (2):
- spipo3g0088000
- spipo7g0038200

Identifier: 16.1.4.13
Parent bin: RNA processing > pre-RNA splicing > spliceosome-associated non-snRNP factor activities
